Organism: Sulfurospirillum barnesii SES-3. Proteins placed by automatic annotation (unreviewed entries).

Sub-pathway: AMP from ADP
Step 1 of 1: adenylate kinase (EC 2.7.4.3). Genes: adk (Sulba_0707, I3XVN8)
  AMP + ATP = 2 ADP [RHEA:12973]

Sub-pathway: AMP from adenine
Step 1 of 1: adenine phosphoribosyltransferase (EC 2.4.2.7). Genes: apt (Sulba_0891, I3XW68)
  AMP + diphosphate = 5-phospho-alpha-D-ribose 1-diphosphate + adenine [RHEA:16609]

Pathway: AMP biosynthesis via salvage pathway (purine metabolism) in Sulfurospirillum barnesii SES-3.
